# ABC transporters - Candidatus Melainabacteria bacterium MEL.A1
KEGG pathway mbf02010
Organism: Candidatus Melainabacteria bacterium MEL.A1 (Prokaryotes > Bacteria > Melainabacteria > unclassified Melainabacteria)
Genes are placed on KEGG's reference pathway by orthology. The organism may not use every step.
Class: Environmental Information Processing > Membrane transport

Interactions and regulation (reference wiring, genes placed by orthology)
  Lipopolysaccharide is linked to the complex of BHV42_07045 [lptB] + BHV42_06775 [lptG]/BHV42_07040 [lptG] (relation type not given).
  Maltose/Maltodextrin is linked to BHV42_03625 [msmX] (relation type not given).
  Galactose oligosaccharide/Cyclomaltodextrin/Maltodextrin is linked to BHV42_03625 [msmX] (relation type not given).
  Melibiose/Raffinose/Isomaltotriose is linked to BHV42_03625 [msmX] (relation type not given).
  Mannitol/D-Sorbitol is linked to BHV42_03625 [msmX] (relation type not given).
  Sucrose/Maltose/alpha,alpha-Trehalose is linked to BHV42_03625 [msmX] (relation type not given).
  Cellobiose is linked to BHV42_03625 [msmX] (relation type not given).
  Chitobiose is linked to the complex of BHV42_00680 [chiG] + BHV42_00685 [chiF] + BHV42_04920 [chiE] (relation type not given).
  alpha-1,5-L-Arabinobiose/alpha-1,5-L-Arabinotriose/alpha-1,5-L-Arabinotetraose is linked to BHV42_03625 [msmX] (relation type not given).
  Chitobiose is linked to BHV42_03625 [msmX] (relation type not given).
  Phospholipid is linked to the complex of BHV42_00095 [mlaF] + BHV42_00100 [mlaE]/BHV42_09130 [mlaE] + BHV42_02140 [mlaD]/BHV42_02945 [mlaD]/BHV42_04220 [mlaD] (relation type not given).
  D-Glucose/D-Mannose is linked to BHV42_03625 [msmX] (relation type not given).
  Biotin is linked to BHV42_05480 [bioY] (relation type not given).
  Biotin is linked to BHV42_05480 [bioY] (relation type not given).

Genes
  BHV42_03625: sugar ABC transporter ATP-binding protein [K10112; EC 7.5.2.-]
  BHV42_04920: hypothetical protein [K17244]
  BHV42_00685: lactose ABC transporter permease [K17245]
  BHV42_00680: sugar ABC transporter permease [K17246]
  BHV42_02140: hypothetical protein [K02067]
  BHV42_02945: hypothetical protein [K02067]
  BHV42_04220: hypothetical protein [K02067]
  BHV42_00100: hypothetical protein [K02066]
  BHV42_09130: hypothetical protein [K02066]
  BHV42_00095: hypothetical protein [K02065]
  BHV42_05480: hypothetical protein [K03523]
  BHV42_06775: hypothetical protein [K11720]
  BHV42_07040: hypothetical protein [K11720]
  BHV42_07045: LPS export ABC transporter ATP-binding protein [K06861; EC 7.5.2.5]
  BHV42_00205: hypothetical protein [K09811]
  BHV42_00200: cell division ATP-binding protein FtsE [K09812]
  BHV42_02070: ABC transporter [K11085; EC 7.5.2.6]
